AGORA2 Moraxella catarrhalis BC1: Folate metabolism
Organism: Moraxella catarrhalis BC1
33 reactions and 26 genes.
Reactions are grouped by the subsystem they have in other AGORA2 strains.

1. 4-amino-4-deoxychorismate synthase, EC 2.6.1.85
   chorismate + L-glutamine -> 4-amino-4-deoxychorismate + L-glutamate  (cytoplasm)
   Genes: 857576.3.188_22.peg or 857576.3.1944_21.peg
   MetaNetX MNXR30623

2. 4-aminobenzoate synthase, EC 4.1.3.38
   4-amino-4-deoxychorismate -> 4-Aminobenzoate + H+ + Pyruvate  (cytoplasm)
   Genes: 857576.3.169.peg
   MetaNetX MNXR467

3. dihydropteroate synthase, EC 2.5.1.15
   2-Amino-4-hydroxy-6-hydroxymethyl-7,8-dihydropteridine + 4-Aminobenzoate -> Dihydropteroate + H2O  (cytoplasm)
   Genes: WP_003656593.1 or E9Q_RS04320
   MetaNetX MNXR1587

4. dihydrofolate synthase, EC 6.3.2.12
   ATP + Dihydropteroate + L-glutamate -> ADP + 7,8-Dihydrofolate + H+ + phosphate  (cytoplasm)
   Genes: 857576.3.957_11_19.peg
   MetaNetX MNXR32670

5. dihydrofolate reductase, EC 1.5.1.3
   7,8-Dihydrofolate + NADP+ <-> Folate + NADPH  (cytoplasm)
   Genes: E9Q_RS05035 or E9Q_RS02300 or WP_036336055.1 or WP_036336178.1
   MetaNetX MNXR2269

6. tetrahydrofolate NAD oxidoreductase, EC 1.5.1.3
   2 NAD+ + 5,6,7,8-Tetrahydrofolate <-> Folate + H+ + 2 NADH  (cytoplasm)
   Genes: WP_036336178.1
   MetaNetX MNXR14706

7. tetrahydrofolate NADP oxidoreductase, reversed, EC 1.5.1.3
   Folate + H+ + 2 NADPH -> 2 NADP+ + 5,6,7,8-Tetrahydrofolate  (cytoplasm)
   Genes: WP_036336178.1
   MetaNetX MNXR14707

8. 5-Formyltetrahydrofolate:L-glutamate N-formiminotransferase
   5-formyltetrahydrofolate(2-) + L-glutamate <-> H+ + N-Formyl-L-glutamate + 5,6,7,8-Tetrahydrofolate  (cytoplasm)
   Genes: E9Q_RS03200 or WP_003667394.1

9. Dihydrofolate Reductase, EC 1.5.1.3
   7,8-Dihydrofolate + H+ + NADPH <-> NADP+ + 5,6,7,8-Tetrahydrofolate  (cytoplasm)
   Genes: 857576.3.480_12.peg
   Rhea 15012; KEGG R00939; MetaNetX MNXR97401

10. TetrahydrofolateL-glutamate gamma-ligase (ADP-forming), EC 6.3.2.17
   ATP + L-glutamate + 5,6,7,8-Tetrahydrofolate -> ADP + H+ + phosphate + Tetrahydrofolyl-[Glu](2)  (cytoplasm)
   Genes: 857576.3.957_11_19.peg
   MetaNetX MNXR82872

11. Glutamate formiminotransferase (EC 2.1.2.5) @ Glutamate formyltransferase
   5-Formiminotetrahydrofolate + L-glutamate <-> N-Formimidoyl-L-glutamate + H+ + 5,6,7,8-Tetrahydrofolate  (cytoplasm)
   Genes: E9Q_RS03200 or WP_003667394.1
   MetaNetX MNXR32839

12. Glycine Cleavage System, EC 2.1.2.10
   Glycine + NAD+ + 5,6,7,8-Tetrahydrofolate -> CO2 + 5,10-Methylenetetrahydrofolate + NADH + Ammonium  (cytoplasm)
   Genes: WP_003659279.1 or E9Q_RS05930
   MetaNetX MNXR83036

13. methylenetetrahydrofolate reductase NADPH2, EC 1.5.1.20
   5-Methyltetrahydrofolate + NADP+ <-> 2 H+ + 5,10-Methylenetetrahydrofolate + NADPH  (cytoplasm)
   MetaNetX MNXR3645

14. Methylenetetrahydrofolate Dehydrogenase (NADP), EC 1.5.1.5
   5,10-Methylenetetrahydrofolate + NADP+ <-> 5,10-Methenyltetrahydrofolate + NADPH  (cytoplasm)
   Genes: E9Q_RS07730 and E9Q_RS07730
   Rhea 22815; KEGG R01220; MetaNetX MNXR101749

15. aminomethyltransferase
   5-formyltetrahydrofolate(2-) + H+ <-> H2O + 5,10-Methenyltetrahydrofolate  (cytoplasm)
   Genes: WP_003659279.1 or E9Q_RS05930
   MetaNetX MNXR2272

16. Methenyltetrahydrofolate Cyclohydrolase, EC 3.5.4.9
   H2O + 5,10-Methenyltetrahydrofolate <-> 10-Formyltetrahydrofolate + H+  (cytoplasm)
   Genes: E9Q_RS07730 and E9Q_RS07730
   Rhea 23703; KEGG R01655; MetaNetX MNXR101748

17. Folylpolyglutamate Synthetase (10Fthf), EC 6.3.2.17
   10-Formyltetrahydrofolate + ATP + 4 L-glutamate -> 10-formyltetrahydrofolate-[Glu](5) + ADP + 3 H2O + H+ + phosphate  (cytoplasm)
   Genes: E9Q_RS04470 and E9Q_RS04470
   MetaNetX MNXR81305

18. rxn03005
   N2-Formyl-N1-(5-phospho-D-ribosyl)glycinamide + 2 H+ + 5,6,7,8-Tetrahydrofolate <-> N1-(5-Phospho-D-ribosyl)glycinamide + H2O + 5,10-Methenyltetrahydrofolate  (cytoplasm)
   Genes: E9Q_RS05930 or WP_003659279.1

19. Dihydrofolate:NAD+ Oxidoreductase, EC 1.5.1.3
   7,8-Dihydrofolate + NAD+ <-> Folate + NADH  (cytoplasm)
   Genes: WP_036336178.1
   KEGG R02235; MetaNetX MNXR97399

20. Formate:dihydrofolate ligase (ADP-forming)
   ATP + 7,8-Dihydrofolate + Formate <-> 10-Formyldihydrofolate + ADP + phosphate  (cytoplasm)
   Genes: queC [WP_003666257.1]

21. 5, 6, 7, 8-Tetrahydrofolate:NAD+ Oxidoreductase, EC 1.5.1.3
   7,8-Dihydrofolate + H+ + NADH -> NAD+ + 5,6,7,8-Tetrahydrofolate  (cytoplasm)
   Genes: WP_036336178.1

22. dihydropteroate synthase, EC 2.5.1.15
   2-Amino-4-hydroxy-6-hydroxymethyl-7,8-dihydropteridine diphosphate + 4-Aminobenzoate -> Dihydropteroate + Diphosphate  (cytoplasm)
   Genes: 857576.3.929.peg
   MetaNetX MNXR69004

23. alkaline phosphatase (Dihydroneopterin), EC 3.1.3.1
   7,8-dihydroneopterin 3-triphosphate(4-) + 3 H2O -> Dihydroneopterin + 2 H+ + 3 phosphate  (cytoplasm)
   Genes: WP_003657779.1
   MetaNetX MNXR603

24. dihydroneopterin aldolase, EC 4.1.2.25
   Dihydroneopterin -> 2-Amino-4-hydroxy-6-hydroxymethyl-7,8-dihydropteridine + glycolaldehyde  (cytoplasm)
   Genes: 857576.3.1906_7.peg
   MetaNetX MNXR1567

25. 2-amino-4-hydroxy-6-hydroxymethyldihydropteridine diphosphokinase, EC 2.7.6.3
   2-Amino-4-hydroxy-6-hydroxymethyl-7,8-dihydropteridine + ATP -> 2-Amino-4-hydroxy-6-hydroxymethyl-7,8-dihydropteridine diphosphate + AMP + H+  (cytoplasm)
   Genes: 857576.3.1816.peg
   MetaNetX MNXR55638

26. Meso-diaminopimelate D-dehydrogenase, EC 1.4.1.16
   meso-2,6-Diaminoheptanedioate + H2O + NADP+ <-> H+ + L-2-Amino-6-oxopimelate + NADPH + Ammonium  (cytoplasm)
   Genes: 857576.3.474.peg
   MetaNetX MNXR93769

27. Dihydroneopterin triphosphate pyrophosphatase, EC 3.6.1.-
   7,8-dihydroneopterin 3-triphosphate(4-) + H2O -> Dihydroneopterin monophosphate + H+ + Diphosphate  (cytoplasm)
   MetaNetX MNXR1717

28. Dihydroneopterin monophosphate dephosphorylase, EC 3.6.1.-
   Dihydroneopterin monophosphate + H2O -> Dihydroneopterin + phosphate  (cytoplasm)
   MetaNetX MNXR1716

29. 5-Formethyltetrahydrofolate Cyclo-Ligase, EC 6.3.3.2
   5-formyltetrahydrofolate(2-) + ATP -> ADP + 5,10-Methenyltetrahydrofolate + phosphate  (cytoplasm)
   Genes: WP_003657940.1 or E9Q_RS07605
   Rhea 10491; KEGG R02301; MetaNetX MNXR99668

30. GTP 7, 8-8, 9-Dihydrolase, EC 3.5.4.16
   GTP + H2O -> Formamidopyrimidine nucleoside triphosphate  (cytoplasm)
   Genes: E9Q_RS07575
   MetaNetX MNXR2834

31. Formamidopyrimidine Nucleoside Triphosphate 7, 8-8, 9-Dihydrolase, EC 3.5.4.16
   Formamidopyrimidine nucleoside triphosphate + H2O -> 2,5-Diaminopyrimidine nucleoside triphosphate + Formate + H+  (cytoplasm)
   Genes: E9Q_RS07575
   MetaNetX MNXR85297

32. GTP 7, 8-8, 9-Dihydrolase, EC 3.5.4.16
   2,5-Diaminopyrimidine nucleoside triphosphate -> 2,5-Diamino-6-(5-triphosphoryl-3,4-trihydroxy-2-oxopentyl)- amino-4-oxopyrimidine  (cytoplasm)
   Genes: E9Q_RS07575
   MetaNetX MNXR74388

33. 2-Amino-4-Hydroxy-6- (Erythro-1, 2, 3-Trihydroxypropyl) Dihydropteridine Triphosphate 7, 8-8, 9-Dihydrolase, EC 3.5.4.16
   7,8-dihydroneopterin 3-triphosphate(4-) + H2O -> 2,5-Diamino-6-(5-triphosphoryl-3,4-trihydroxy-2-oxopentyl)- amino-4-oxopyrimidine  (cytoplasm)
   Genes: E9Q_RS07575
   MetaNetX MNXR74304

Genes: E9Q_RS03200, WP_003667394.1, 857576.3.169.peg, 857576.3.188_22.peg, 857576.3.1944_21.peg, WP_003657779.1, 857576.3.474.peg, E9Q_RS05035, E9Q_RS02300, WP_036336055.1, WP_036336178.1, 857576.3.480_12.peg, 857576.3.957_11_19.peg, 857576.3.1906_7.peg, WP_003656593.1, E9Q_RS04320, queC, 857576.3.929.peg, WP_003659279.1, E9Q_RS05930, E9Q_RS04470, WP_003657940.1, E9Q_RS07605, 857576.3.1816.peg, E9Q_RS07730, E9Q_RS07575